7,8-dihydroneopterin triphosphate biosynthesis in Lachnellula cervina

Class: Cofactor biosynthesis. Proteins placed by automatic annotation (unreviewed entries).

Other members. Genes: gch-1 (LCER1_G008839, A0A7D8UK31)
